# Solute transport > porins > outer membrane porin (OEP24)

Organism: Zoysia japonica ssp. nagirizaki
Source: MapMan bin assignment (PLAZA 5.0)

Genes assigned to this bin (3):
- Zjn_sc00013.1.g10400.1.sm.mk
- Zjn_sc00014.1.g10380.1.sm.mkhc
- Zjn_sc00014.1.g10370.1.am.mk

Identifier: 24.4.4
Parent bin: Solute transport > porins
